Organism: Chlamydomonas reinhardtii
Source: MapMan bin assignment (PLAZA 5.0)

Component PsbX (2):
CHLRE_02g082750v5, CHLRE_02g082852v5

Component PsbY (1):
- CHLRE_10g452100v5 (uncharacterized protein)

Oxygen-evolving center (OEC) extrinsic components (2):
- CHLRE_12g550850v5 (uncharacterized protein)
- CHLRE_09g396213v5 (uncharacterized protein)

Component PsbR (1):
- CHLRE_06g261000v5 (uncharacterized protein)

MapMan bin: Photosynthesis > photophosphorylation > photosystem II > PS-II complex
Identifier: 1.1.1.2
Parent bin: Photosynthesis > photophosphorylation > photosystem II
Child terms with annotated genes: Photosynthesis > photophosphorylation > photosystem II > PS-II complex > component PsbX (2); Photosynthesis > photophosphorylation > photosystem II > PS-II complex > component PsbY (1); Photosynthesis > photophosphorylation > photosystem II > PS-II complex > oxygen-evolving center (OEC) extrinsic components (2); Photosynthesis > photophosphorylation > photosystem II > PS-II complex > component PsbR (1)
